One subsystem of AGORA2 Bacillus megaterium SF185, a genome-scale metabolic model of Bacillus megaterium SF185, version 2.01: 8 reactions and 10 genes.

1. 2,5-dioxopentanoate:NADP+ 5-oxidoreductase, EC 1.2.1.3, 1.2.1.26
   2,5-Dioxopentanoate + H2O + NADP+ ⇌ 2-Oxoglutarate + 2 H+ + NADPH  (cytosol)
   Genes: Bacillus_megaterium_SF185__.RAST.CDS.2296

2. L-arabinitol:NADP oxidoreductase, EC 1.1.1.21
   L-arabinitol + NADP+ ⇌ L-arabinose + H+ + NADPH  (cytosol)
   Genes: Bacillus_megaterium_SF185__.RAST.CDS.1411 or Bacillus_megaterium_SF185__.RAST.CDS.1864 or Bacillus_megaterium_SF185__.RAST.CDS.872 or Bacillus_megaterium_SF185__.RAST.CDS.1961

3. L-arabinose isomerase, EC 5.3.1.4
   L-arabinose ⇌ L-Ribulose  (cytosol)
   Genes: Bacillus_megaterium_SF185__.RAST.CDS.4068

4. glucuronate isomerase (D-glucuronate), EC 5.3.1.12
   D-glucuronate ⇌ D-Fructuronate  (cytosol)
   Genes: Bacillus_megaterium_SF185__.RAST.CDS.3946

5. Mannonate oxidoreductase, EC 1.1.1.57
   D-Mannonate + NAD+ ⇌ D-Fructuronate + H+ + NADH  (cytosol)
   Genes: Bacillus_megaterium_SF185__.RAST.CDS.3944

6. glucuronate isomerase (D-galacturonate), EC 5.3.1.12
   D-Galacturonate ⇌ D-Tagaturonate  (cytosol)
   Genes: Bacillus_megaterium_SF185__.RAST.CDS.3946

7. L-ribulose-phosphate 4-epimerase, EC 5.1.3.4
   L-Ribulose 5-phosphate ⇌ D-xylulose 5-phosphate(2-)  (cytosol)
   Genes: Bacillus_megaterium_SF185__.RAST.CDS.4069

8. xylose isomerase, EC 5.3.1.5
   aldehydo-D-xylose ⇌ D-xylulose  (cytosol)
   Genes: Bacillus_megaterium_SF185__.RAST.CDS.2264

Genes: Bacillus_megaterium_SF185__.RAST.CDS.2296, Bacillus_megaterium_SF185__.RAST.CDS.1411, Bacillus_megaterium_SF185__.RAST.CDS.1864, Bacillus_megaterium_SF185__.RAST.CDS.872, Bacillus_megaterium_SF185__.RAST.CDS.1961, Bacillus_megaterium_SF185__.RAST.CDS.4068, Bacillus_megaterium_SF185__.RAST.CDS.3946, Bacillus_megaterium_SF185__.RAST.CDS.3944, Bacillus_megaterium_SF185__.RAST.CDS.4069, Bacillus_megaterium_SF185__.RAST.CDS.2264

Subsystem: Pentose and glucuronate interconversions